Organism: Calamus simplicifolius
Source: MapMan bin assignment (PLAZA 5.0)

Genes assigned to this bin (1):
- CALSI_Maker00041553

MapMan bin: RNA processing > organelle machinery > ribonuclease activities > exoribonuclease (ERIL)
Identifier: 16.11.1.6
Parent bin: RNA processing > organelle machinery > ribonuclease activities
